Organism: Oryza sativa ssp. japonica
Source: MapMan bin assignment (PLAZA 5.0)

Genes assigned to this bin (2):
- LOC4328009 (protein transport protein SEC16A homolog)
- LOC4339861 (protein transport protein SEC16A homolog)

MapMan bin: Vesicle trafficking > ER export trafficking > Coat protein II (COPII) coatomer machinery > coat protein recruiting > Sar1-GTPase-regulating protein (Sec16)
Identifier: 22.1.1.2.3
Parent bin: Vesicle trafficking > ER export trafficking > Coat protein II (COPII) coatomer machinery > coat protein recruiting
